A KEGG organism pathway
Organism: Pectobacterium peruviense (Prokaryotes > Bacteria > Enterobacteria > Pectobacterium)
Genes are placed on KEGG's reference pathway by orthology. The organism may not use every step.

Reaction sequence 1:
Step 1: Acetyl-CoA + Oxaloacetate <=> Citrate. Citrate + CoA <=> Acetyl-CoA + H2O + Oxaloacetate (R00351, EC 2.3.3.1). Catalysed by citrate synthase: DUT67_01825, DUT67_15420.
Step 2: Citrate <=> Isocitrate. Citrate <=> cis-Aconitate + H2O (R01325, EC 4.2.1.3). Catalysed by aconitate hydratase 2 / 2-methylisocitrate dehydratase: acnB (DUT67_03610); aconitate hydratase A / 2-methylisocitrate dehydratase: acnA (DUT67_09225). Then: Isocitrate <=> cis-Aconitate + H2O (R01900, EC 4.2.1.3). Catalysed by aconitate hydratase 2 / 2-methylisocitrate dehydratase: acnB; aconitate hydratase A / 2-methylisocitrate dehydratase: acnA. Alternatively: Citrate <=> Isocitrate (R01324, EC 4.2.1.3). Catalysed by aconitate hydratase 2 / 2-methylisocitrate dehydratase: acnB; aconitate hydratase A / 2-methylisocitrate dehydratase: acnA.
Step 3: Isocitrate => 2-Oxoglutarate. Isocitrate + NADP+ <=> Oxalosuccinate + NADPH + H+ (R01899, EC 1.1.1.42). Catalysed by isocitrate dehydrogenase: icd (DUT67_11745). Then: Oxalosuccinate <=> 2-Oxoglutarate + CO2 (R00268, EC 1.1.1.42). Catalysed by isocitrate dehydrogenase: icd. Alternatively: Isocitrate + NADP+ <=> 2-Oxoglutarate + CO2 + NADPH + H+ (R00267, EC 1.1.1.42). Catalysed by isocitrate dehydrogenase: icd.
Step 4: 2-Oxoglutarate + Enzyme N6-(lipoyl)lysine => [Dihydrolipoyllysine-residue succinyltransferase] S-succinyldihydrolipoyllysine. 2-Oxoglutarate + Thiamin diphosphate <=> 3-Carboxy-1-hydroxypropyl-ThPP + CO2 (R00621, EC 1.2.4.2). Catalysed by 2-oxoglutarate dehydrogenase E1 component: sucA (DUT67_15395). Then: 3-Carboxy-1-hydroxypropyl-ThPP + Enzyme N6-(lipoyl)lysine <=> [Dihydrolipoyllysine-residue succinyltransferase] S-succinyldihydrolipoyllysine + Thiamin diphosphate (R03316, EC 1.2.4.2). Catalysed by 2-oxoglutarate dehydrogenase E1 component: sucA. Alternatively: 2-Oxoglutarate + Enzyme N6-(lipoyl)lysine <=> [Dihydrolipoyllysine-residue succinyltransferase] S-succinyldihydrolipoyllysine + CO2 (R01700, EC 1.2.4.2). Catalysed by 2-oxoglutarate dehydrogenase E1 component: sucA.
Step 5: [Dihydrolipoyllysine-residue succinyltransferase] S-succinyldihydrolipoyllysine <=> Succinyl-CoA + Enzyme N6-(dihydrolipoyl)lysine. Succinyl-CoA + Enzyme N6-(dihydrolipoyl)lysine <=> CoA + [Dihydrolipoyllysine-residue succinyltransferase] S-succinyldihydrolipoyllysine (R02570, EC 2.3.1.61). Catalysed by 2-oxoglutarate dehydrogenase E2 component (dihydrolipoamide succinyltransferase): odhB (DUT67_15390).
Step 6: Enzyme N6-(dihydrolipoyl)lysine <=> Enzyme N6-(lipoyl)lysine. Enzyme N6-(dihydrolipoyl)lysine + NAD+ <=> Enzyme N6-(lipoyl)lysine + NADH + H+ (R07618, EC 1.8.1.4). Catalysed by dihydrolipoyl dehydrogenase: lpdA (DUT67_03550).
Step 7: Succinyl-CoA <=> Succinate. ATP + Succinate + CoA <=> ADP + Orthophosphate + Succinyl-CoA (R00405, EC 6.2.1.5). Catalysed by succinyl-CoA synthetase alpha subunit: sucD (DUT67_15380); succinyl-CoA synthetase beta subunit: sucC (DUT67_15385).
Step 8: Succinate <=> Fumarate. Quinone + Succinate <=> Hydroquinone + Fumarate (R02164, EC 1.3.5.1). Catalysed by succinate dehydrogenase flavoprotein subunit: sdhA (DUT67_15405); succinate dehydrogenase iron-sulfur subunit: DUT67_15400; succinate dehydrogenase cytochrome b subunit: sdhC (DUT67_15415); succinate dehydrogenase membrane anchor subunit: sdhD (DUT67_15410); succinate dehydrogenase flavoprotein subunit: frdA (DUT67_02620); succinate dehydrogenase iron-sulfur subunit: DUT67_02615; succinate dehydrogenase subunit C: frdC (DUT67_02610); succinate dehydrogenase subunit D: frdD (DUT67_02605).
Step 9: Fumarate <=> (S)-Malate. (S)-Malate <=> Fumarate + H2O (R01082, EC 4.2.1.2). Catalysed by fumarate hydratase, class I: fumA (DUT67_17820); fumarate hydratase, class II: fumC (DUT67_10860).
Step 10: (S)-Malate => Oxaloacetate. (S)-Malate + NAD+ <=> Oxaloacetate + NADH + H+ (R00342, EC 1.1.1.37). Catalysed by malate dehydrogenase: mdh (DUT67_19000). Alternatively: (S)-Malate + Quinone <=> Oxaloacetate + Hydroquinone (R00361, EC 1.1.5.4). Catalysed by malate dehydrogenase (quinone): mqo (DUT67_07115).

Reaction sequence 2:
Step 1: Pyruvate + Thiamin diphosphate => 2-(alpha-Hydroxyethyl)thiamine diphosphate. Pyruvate + Thiamin diphosphate <=> 2-(alpha-Hydroxyethyl)thiamine diphosphate + CO2 (R00014, EC 1.2.4.1). Catalysed by pyruvate dehydrogenase E1 component: aceE (DUT67_03540).
Step 2: 2-(alpha-Hydroxyethyl)thiamine diphosphate + Enzyme N6-(lipoyl)lysine <=> [Dihydrolipoyllysine-residue acetyltransferase] S-acetyldihydrolipoyllysine + Thiamin diphosphate (R03270, EC 1.2.4.1). Catalysed by pyruvate dehydrogenase E1 component: aceE.
Step 3: [Dihydrolipoyllysine-residue acetyltransferase] S-acetyldihydrolipoyllysine <=> Acetyl-CoA + Enzyme N6-(dihydrolipoyl)lysine. Acetyl-CoA + Enzyme N6-(dihydrolipoyl)lysine <=> CoA + [Dihydrolipoyllysine-residue acetyltransferase] S-acetyldihydrolipoyllysine (R02569, EC 2.3.1.12). Catalysed by pyruvate dehydrogenase E2 component (dihydrolipoyllysine-residue acetyltransferase): aceF (DUT67_03545).
- Alternative to steps 1-3: Pyruvate => Acetyl-CoA. Pyruvate + CoA + NAD+ <=> Acetyl-CoA + CO2 + NADH + H+ (R00209, EC 1.2.1.104). Catalysed by pyruvate dehydrogenase E1 component: aceE; dihydrolipoyl dehydrogenase: lpdA; pyruvate dehydrogenase E2 component (dihydrolipoyllysine-residue acetyltransferase): aceF. Alternatively: 2 Reduced ferredoxin + Acetyl-CoA + CO2 + 2 H+ <=> 2 Oxidized ferredoxin + Pyruvate + CoA (R01196, EC 1.2.7.1). Catalysed by pyruvate-ferredoxin/flavodoxin oxidoreductase: nifJ (DUT67_07775), nifJ (DUT67_18255). Alternatively: Pyruvate + CoA + Oxidized flavodoxin <=> Acetyl-CoA + CO2 + Reduced flavodoxin (R10866, EC 1.2.8.1). Catalysed by pyruvate-ferredoxin/flavodoxin oxidoreductase: nifJ.
Step 4: Enzyme N6-(dihydrolipoyl)lysine <=> Enzyme N6-(lipoyl)lysine. Reaction R07618 (lpdA), as in step 6 of reaction sequence 1.

Further reactions:
- Oxaloacetate => Phosphoenolpyruvate. ATP + Oxaloacetate <=> ADP + Phosphoenolpyruvate + CO2 (R00341, EC 4.1.1.49). Catalysed by phosphoenolpyruvate carboxykinase (ATP): pckA (DUT67_01910).

This pathway is Citrate cycle (TCA cycle) - Pectobacterium peruviense.
KEGG pathway ppeu00020
Class: Metabolism > Carbohydrate metabolism

Modules complete in this genome:
- Citrate cycle, first carbon oxidation, oxaloacetate => 2-oxoglutarate (M00010)
- Citrate cycle, second carbon oxidation, 2-oxoglutarate => oxaloacetate (M00011)
- Gluconeogenesis, oxaloacetate => fructose-6P (M00003)
- Citrate cycle (TCA cycle, Krebs cycle) (M00009)
- Pyruvate oxidation, pyruvate => acetyl-CoA (M00307)
